Cell wall organisation > lignin > monolignol biosynthesis > ferulate 5-hydroxylase (F5H)
Triticum dicoccoides, MapMan bin assignment (PLAZA 5.0)

Identifier: 21.6.1.6
Parent bin: Cell wall organisation > lignin > monolignol biosynthesis

Genes assigned to this bin (9):
LOC119274587, LOC119274849, LOC119316108, LOC119336769, LOC119356682, LOC119359747, TRIDC1AG027170, TRIDC2BG074900, TRIDC7AG052130
